MapMan bin: Multi-process regulation > Rop-GTPase regulatory system
Species: Phyllostachys edulis
Database: MapMan bin assignment (PLAZA 5.0)
Identifier: 27.4
Parent bin: Multi-process regulation
Child terms with annotated genes: Multi-process regulation > Rop-GTPase regulatory system > small GTPase (ROP) (12); Multi-process regulation > Rop-GTPase regulatory system > ROP-activating protein (RopGAP) (18); Multi-process regulation > Rop-GTPase regulatory system > RopGEF guanine nucleotide exchange factor activities (28); Multi-process regulation > Rop-GTPase regulatory system > guanine nucleotide dissociation inhibitor (RopGDI) (8); Multi-process regulation > Rop-GTPase regulatory system > ROP GTPase effector activities (50); Multi-process regulation > Rop-GTPase regulatory system > GTPase interactive protein kinase (NCRK) (4); Multi-process regulation > Rop-GTPase regulatory system > GTPase interactive protein kinase (RBK/RRK) (11)

Multi-process regulation > Rop-GTPase regulatory system > small GTPase (ROP) (12):
- PH02Gene18763
- PH02Gene22917
- PH02Gene28067
- PH02Gene04891
- PH02Gene28270
- PH02Gene07947
- PH02Gene47279
- PH02Gene01068
- PH02Gene05622
- PH02Gene07972
- PH02Gene08505
- PH02Gene31265

Multi-process regulation > Rop-GTPase regulatory system > ROP-activating protein (RopGAP) (18):
- PH02Gene00596
- PH02Gene27684
- PH02Gene06877
- PH02Gene03344
- PH02Gene26010
- PH02Gene25085
- PH02Gene42119
- PH02Gene31013
- PH02Gene38233
- PH02Gene32582
- PH02Gene01941
- PH02Gene35884
- PH02Gene33894
- PH02Gene03085
- PH02Gene01481
- PH02Gene00674
- PH02Gene39187
- PH02Gene41301

Multi-process regulation > Rop-GTPase regulatory system > RopGEF guanine nucleotide exchange factor activities (28):
- PH02Gene50884
- PH02Gene19281
- PH02Gene11408
- PH02Gene01624
- PH02Gene43995
- PH02Gene17007
- PH02Gene20650
- PH02Gene49246
- PH02Gene40283
- PH02Gene27173
- PH02Gene04279
- PH02Gene15918
- PH02Gene49160
- PH02Gene42655
- PH02Gene22953
- PH02Gene00788
- PH02Gene43650
- PH02Gene03762
- PH02Gene45570
- PH02Gene33244
- PH02Gene22750
- PH02Gene13714
- PH02Gene21081
- PH02Gene00511
- PH02Gene22053
- PH02Gene19394
- PH02Gene20186
- PH02Gene27945

Multi-process regulation > Rop-GTPase regulatory system > guanine nucleotide dissociation inhibitor (RopGDI) (8):
- PH02Gene47025
- PH02Gene50822
- PH02Gene39220
- PH02Gene32817
- PH02Gene16817
- PH02Gene28651
- PH02Gene42265
- PH02Gene04917

Multi-process regulation > Rop-GTPase regulatory system > ROP GTPase effector activities (50):
- PH02Gene01214
- PH02Gene39254
- PH02Gene41101
- PH02Gene23828
- PH02Gene34669
- PH02Gene48840
- PH02Gene10468
- PH02Gene04389
- PH02Gene05851
- PH02Gene50479
- PH02Gene14772
- PH02Gene33442
- PH02Gene11526
- PH02Gene49338
- PH02Gene40664
- PH02Gene00765
- PH02Gene01869
- PH02Gene19439
- PH02Gene20869
- PH02Gene02123
- PH02Gene24134
- PH02Gene48434
- PH02Gene00804
- PH02Gene20308
- PH02Gene17811
- PH02Gene42373
- PH02Gene37609
- PH02Gene03501
- PH02Gene24424
- PH02Gene32519
- PH02Gene35165
- PH02Gene32114
- PH02Gene48010
- PH02Gene09800
- PH02Gene04940
- PH02Gene40219
- PH02Gene41742
- PH02Gene08863
- PH02Gene12123
- PH02Gene07977
- PH02Gene24644
- PH02Gene33777
- PH02Gene00222
- PH02Gene23058
- PH02Gene03174
- PH02Gene27132
- PH02Gene13071
- PH02Gene41386
- PH02Gene32700
- PH02Gene17578

Multi-process regulation > Rop-GTPase regulatory system > GTPase interactive protein kinase (NCRK) (4):
PH02Gene05675, PH02Gene36546, PH02Gene51203, PH02Gene51208

Multi-process regulation > Rop-GTPase regulatory system > GTPase interactive protein kinase (RBK/RRK) (11):
- PH02Gene00451
- PH02Gene02715
- PH02Gene08973
- PH02Gene08975
- PH02Gene31174
- PH02Gene31699
- PH02Gene33659
- PH02Gene35647
- PH02Gene46199
- PH02Gene46450
- PH02Gene50630
